CDP-diacylglycerol biosynthesis in Simplicispira metamorpha

Class: Phospholipid metabolism. Proteins placed by automatic annotation (unreviewed entries).

Sub-pathway: CDP-diacylglycerol from sn-glycerol 3-phosphate
Step 3 of 3: phosphatidate cytidylyltransferase (EC 2.7.7.41). Genes: EV674_10927 (A0A4R2NB92)
  a 1,2-diacyl-sn-glycero-3-phosphate + CTP + H(+) = a CDP-1,2-diacyl-sn-glycerol + diphosphate [RHEA:16229]
